Organism: Drosophila melanogaster

Inferred computationally, by protein orthology, from the curated human pathway; names of forms and residue numbers follow that pathway's proteins.

Steps, following the curated links (steps without a link are placed after those that make their inputs):

Step 1: ERK1/2 phosphorylates MSK1
Inputs: RPS6KA5 (JIL-1) + 4 ATP
Outputs: 4 ADP + p-S212,S360,S376,T581-RPS6KA5 (JIL-1)
Takes place in: nucleoplasm
Enzyme or catalyst: p-ERK1/2/5 dimers, protein serine/threonine kinase activity (EC 2.7.11.-)
Where:
  p-S212,S360,S376,T581-RPS6KA5 (JIL-1): with O-phospho-L-serine at 376, O-phospho-L-threonine at 581, O-phospho-L-serine at 360, O-phospho-L-serine at 212
  p-ERK1/2/5 dimers = any of p-Y185,Y187 MAPK1 dimer, p-T202, Y204 MAPK3 dimer
  p-Y185,Y187 MAPK1 dimer = complex of 2 p-T185,Y187-MAPK1 (rl)
  p-T185,Y187-MAPK1 (rl): with O-phospho-L-threonine at 185, O4'-phospho-L-tyrosine at 187
  p-T202, Y204 MAPK3 dimer = complex of 2 p-T202,Y204-MAPK3 (rl)
  p-T202,Y204-MAPK3 (rl): with O-phospho-L-threonine at 202, O4'-phospho-L-tyrosine at 204
Evidence (PubMed): 9687510
Follows, from another pathway: p-T,Y MAPK dimers translocate to nucleus; Phosphorylated MAPKs translocate into the nucleus
Next: step 2
Leads on, in another pathway, to: MSK1 activates ATF1

Step 2: MSK1 activates CREB
Inputs: CrebB(1-341) + ATP
Outputs: ADP + phospho-CrebB(1-341) {O-phospho-L-serine at 133}
Takes place in: nucleoplasm
Enzyme or catalyst: p-S212,S360,S376,T581-RPS6KA5 (JIL-1), protein serine/threonine kinase activity (EC 2.7.11.-)
Evidence (PubMed): 9687510
Follows, from another pathway: p38MAPK phosphorylates MSK1

Step 3: NCAM1:pFAK:Grb2:Sos-mediated nucleotide exchange of Ras
Inputs: p21 RAS:GDP [plasma membrane] + GTP [cytosol]
Outputs: p21 RAS:GTP [plasma membrane] + GDP [cytosol]
Enzyme or catalyst: Grb2:Sos:pFAK bound to NCAM1:pFyn [plasma membrane], guanyl-nucleotide exchange factor activity (active unit: Sos)
Where:
  p21 RAS:GDP = complex of mature p21 RAS, GDP
  mature p21 RAS = any of S-Farn-Me-PalmS KRAS4A (Ras85D), S-Farn-Me PalmS NRAS (Ras85D), S-Farn-Me-2xPalmS HRAS (Ras85D), S-Farn-Me KRAS4B (Ras85D)
  S-Farn-Me-PalmS KRAS4A (Ras85D): with S-farnesyl-L-cysteine methyl ester at 186, S-palmitoyl-L-cysteine at 180
  S-Farn-Me PalmS NRAS (Ras85D): with S-farnesyl-L-cysteine methyl ester at 186, S-palmitoyl-L-cysteine at 181
  S-Farn-Me-2xPalmS HRAS (Ras85D): with S-farnesyl-L-cysteine methyl ester at 186, S-palmitoyl-L-cysteine at 181, S-palmitoyl-L-cysteine at 184
  S-Farn-Me KRAS4B (Ras85D): with S-farnesyl-L-cysteine methyl ester at 185
  p21 RAS:GTP = complex of mature p21 RAS, GTP
  Grb2:Sos:pFAK bound to NCAM1:pFyn = complex of pFAK:Grb2:Sos, NCAM1 complexed with pFyn-Y420
  pFAK:Grb2:Sos = complex of Ghost homologue of p-6Y-PTK2, drk(1-217), Sos
  NCAM1 complexed with pFyn-Y420 = complex of SPTA:SPTB, NCAM:pFyn-Y420, PTPRA (Lar)
  SPTA:SPTB = complex of Spectrin alpha chain, Spectrin beta chain
  Spectrin alpha chain = any of SPTA1 (alpha-Spec), SPTAN1 (alpha-Spec)
  Spectrin beta chain = any of beta-Spec(2-2137), kst
  NCAM:pFyn-Y420 = complex of Ghost homologue of p-Y420-FYN, NCAM1:NCAM1 trans-homotetramer
  NCAM1:NCAM1 trans-homotetramer = complex of 2 NCAM1 cis-homodimer
  NCAM1 cis-homodimer = complex of 2 Homologues of NCAM1
  Homologues of NCAM1 = any of DIP-delta(20-858), DIP-beta(20-858), NCAM1 (CG15312), Nrg(20-858), Lac(20-858), elff (CG33543)(20-858), DIP-lambda(20-858), DIP-kappa(20-858), DIP-gamma(20-858), DIP-zeta(20-858), DIP-theta(20-858), fipi(20-858), DIP-alpha(20-858)
Evidence (PubMed): 8493579, 12639709

Members (sub-pathways included) (25): CG15312, CG33543, Col4a1, CrebB, DIP-alpha, DIP-beta, DIP-delta, DIP-gamma, DIP-kappa, DIP-lambda, DIP-theta, DIP-zeta, JIL-1, Lac, Lar, Mp, Nrg, Ras85D, Sos, alpha-Spec, beta-Spec, drk, fipi, kst, rl

Name of the pathway: NCAM signaling for neurite out-growth
Reactome R-DME-375165

Parent pathway: Axon guidance
Sub-pathways:
- NCAM1 interactions

Evidence (PubMed): 15153429, 18760361, 15662836, 17975827, 12587671, 12700044